Phenylalanine, tyrosine and tryptophan biosynthesis - Rhipicephalus sanguineus (brown dog tick)
KEGG pathway rsan00400
Organism: Rhipicephalus sanguineus (brown dog tick) (Eukaryotes > Animals > other Arthropods > Chelicerates)
Genes are placed on KEGG's reference pathway by orthology. The organism may not use every step.
Class: Metabolism > Amino acid metabolism

## Reactions
* Phenylpyruvate <=> L-Phenylalanine. L-Phenylalanine + 2-Oxoglutarate <=> Phenylpyruvate + L-Glutamate (R00694, EC 2.6.1.1, 2.6.1.5). Catalysed by tyrosine aminotransferase: Tat (119382056); aspartate aminotransferase, mitochondrial: Got2 (119396678).
* 3-(4-Hydroxyphenyl)pyruvate <=> L-Tyrosine. L-Tyrosine + 2-Oxoglutarate <=> 3-(4-Hydroxyphenyl)pyruvate + L-Glutamate (R00734, EC 2.6.1.1, 2.6.1.5). Catalysed by tyrosine aminotransferase: Tat; aspartate aminotransferase, mitochondrial: Got2.
* L-Phenylalanine => L-Tyrosine. Tetrahydrobiopterin + L-Phenylalanine + Oxygen <=> Dihydrobiopterin + L-Tyrosine + H2O (R01795, EC 1.14.16.1). Catalysed by phenylalanine-4-hydroxylase: 119401569.
